Cysteine and methionine metabolism - Geotalea daltonii
KEGG pathway geo00270
Organism: Geotalea daltonii (Prokaryotes > Bacteria > Thermodesulfobacteriota > Geotalea)
Projected from a reference pathway through KEGG orthologs, so not all of it need apply to this organism.
Class: Metabolism > Amino acid metabolism

Cysteine and methionine are sulfur-containing amino acids. Cysteine is synthesized from serine through different pathways in different organism groups. In bacteria and plants, cysteine is converted from serine (via acetylserine) by transfer of hydrogen sulfide. In animals, methionine-derived homocysteine is used as sulfur source and its condensation product with serine (cystathionine) is converted to cysteine. Cysteine is metabolized to pyruvate in multiple routes. Methionine is an essential amino acid, which animals cannot synthesize. In bacteria and plants, methionine is synthesized from aspartate. S-Adenosylmethionine (SAM), synthesized from methionine and ATP, is a methyl group donor in many important transfer reactions including DNA methylation for regulation of gene expression. SAM may also be used to regenerate methionine in the methionine salvage pathway.

[Methionine biosynthesis, aspartate => homoserine => methionine (module M00017, complete in this genome)]
1. L-Aspartate => 4-Phospho-L-aspartate. ATP + L-Aspartate <=> ADP + 4-Phospho-L-aspartate (R00480, EC 2.7.2.4). Catalysed by aspartate kinase: Geob_2939.
2. 4-Phospho-L-aspartate => L-Aspartate 4-semialdehyde. L-Aspartate 4-semialdehyde + Orthophosphate + NADP+ <=> 4-Phospho-L-aspartate + NADPH + H+ (R02291, EC 1.2.1.11). Catalysed by aspartate-semialdehyde dehydrogenase: asd-1 (Geob_3651), asd-2 (Geob_3652).
3. L-Aspartate 4-semialdehyde <=> L-Homoserine. L-Homoserine + NAD+ <=> L-Aspartate 4-semialdehyde + NADH + H+ (R01773, EC 1.1.1.3). Catalysed by homoserine dehydrogenase: hom (Geob_2680). Alternatively: L-Homoserine + NADP+ <=> L-Aspartate 4-semialdehyde + NADPH + H+ (R01775, EC 1.1.1.3). Catalysed by homoserine dehydrogenase: hom.
4. L-Homoserine <=> O-Succinyl-L-homoserine. Succinyl-CoA + L-Homoserine <=> CoA + O-Succinyl-L-homoserine (R01777, EC 2.3.1.46). Catalysed by homoserine O-acetyltransferase/O-succinyltransferase: metX (Geob_1391).
5. O-Succinyl-L-homoserine => L-Cystathionine. O-Succinyl-L-homoserine + L-Cysteine <=> L-Cystathionine + Succinate (R03260, EC 2.5.1.48). Catalysed by cystathionine gamma-synthase: metC-1 (Geob_1413).
6. From the product of step 3: L-Homoserine => O-Phospho-L-homoserine. Reaction R01771. No gene is listed for this step.
7. O-Phospho-L-homoserine => L-Cystathionine. Reaction R13363. No gene is listed for this step.
8. L-Cystathionine => L-Homocysteine. L-Cystathionine + H2O <=> L-Homocysteine + Ammonia + Pyruvate (R01286, EC 4.4.1.13). Catalysed by cysteine-S-conjugate beta-lyase: metC-2 (Geob_1414); cysteine-S-conjugate beta-lyase: Geob_2506.
9. L-Homocysteine => L-Methionine. 5-Methyltetrahydrofolate + L-Homocysteine <=> Tetrahydrofolate + L-Methionine (R00946, EC 2.1.1.13). Catalysed by 5-methyltetrahydrofolate--homocysteine methyltransferase: metH (Geob_1365); methionine synthase / methylenetetrahydrofolate reductase (NADH): metF-2 (Geob_0913).

[Cysteine biosynthesis, serine => cysteine (module M00021, complete in this genome)]
1. L-Serine <=> O-Acetyl-L-serine. L-Serine + Acetyl-CoA <=> O-Acetyl-L-serine + CoA (R00586, EC 2.3.1.30). Catalysed by serine O-acetyltransferase: cysE (Geob_1982).
2. O-Acetyl-L-serine + Hydrogen sulfide => L-Cysteine. O-Acetyl-L-serine + Hydrogen sulfide <=> L-Cysteine + Acetate (R00897, EC 2.5.1.47). Catalysed by cysteine synthase: cysK-1 (Geob_1403), cysK-2 (Geob_2459), cysK-3 (Geob_2530).

[Methionine degradation (module M00035, partly present)]
1. L-Methionine => S-Adenosyl-L-methionine. Orthophosphate + Diphosphate + S-Adenosyl-L-methionine <=> ATP + L-Methionine + H2O (R00177, EC 2.5.1.6). Catalysed by S-adenosylmethionine synthetase: metK-1 (Geob_2241), metK-3 (Geob_1656), metK-2 (Geob_2346).
2. S-Adenosyl-L-methionine => S-Adenosyl-L-homocysteine. S-Adenosyl-L-methionine + DNA cytosine <=> S-Adenosyl-L-homocysteine + 5-Methylcytosine in DNA (R04858, EC 2.1.1.37). Catalysed by DNA (cytosine-5)-methyltransferase 1: Geob_0711.
3. S-Adenosyl-L-homocysteine => L-Homocysteine. S-Adenosyl-L-homocysteine + H2O <=> Adenosine + L-Homocysteine (R00192, EC 3.13.2.1). Catalysed by adenosylhomocysteinase: ahcY (Geob_2250).
4. L-Serine + L-Homocysteine => L-Cystathionine. Reaction R01290. No gene is listed for this step.

[Cysteine biosynthesis, methionine => cysteine (module M00609, partly present)]
1. L-Methionine => S-Adenosyl-L-methionine. Reaction R00177 (metK-1, metK-3, metK-2), as in step 1 of module M00035.
2. S-Adenosyl-L-methionine <=> S-Adenosyl-L-homocysteine (R10404, EC 2.1.1.-). Catalysed by putative AdoMet-dependent methyltransferase: Geob_2035.
3. S-Adenosyl-L-homocysteine => S-Ribosyl-L-homocysteine. S-Adenosyl-L-homocysteine + H2O <=> S-Ribosyl-L-homocysteine + Adenine (R00194, EC 3.2.2.9). Catalysed by adenosylhomocysteine nucleosidase: Geob_2288.
4. S-Ribosyl-L-homocysteine => L-Homocysteine. Reaction R01291. No gene is listed for this step.
5. L-Homocysteine => L-Cystathionine. Reaction R10305. No gene is listed for this step.
6. L-Cystathionine <=> L-Cysteine. Reaction R01001. No gene is listed for this step.

[Further reactions]
  S-Adenosylmethioninamine => 5'-Methylthioadenosine. S-Adenosylmethioninamine + Putrescine <=> 5'-Methylthioadenosine + Spermidine (R01920, EC 2.5.1.16). Catalysed by spermidine synthase: Geob_0059.
  5'-Methylthioadenosine => 5-Methylthio-D-ribose. 5'-Methylthioadenosine + H2O <=> Adenine + 5-Methylthio-D-ribose (R01401, EC 3.2.2.9). Catalysed by adenosylhomocysteine nucleosidase: Geob_2288.
  5'-Methylthioadenosine => S-Methyl-5-thio-D-ribose 1-phosphate. 5'-Methylthioadenosine + Orthophosphate <=> Adenine + S-Methyl-5-thio-D-ribose 1-phosphate (R01402, EC 2.4.2.28). Catalysed by 5'-methylthioadenosine phosphorylase: mtaP (Geob_3544); purine-nucleoside/S-methyl-5'-thioadenosine phosphorylase / adenosine deaminase: Geob_1028.
  S-Methyl-5-thio-D-ribose 1-phosphate <=> S-Methyl-5-thio-D-ribulose 1-phosphate (R04420, EC 5.3.1.23). Catalysed by methylthioribose-1-phosphate isomerase: mtnA (Geob_0383).
  Methanethiol => L-Methionine. O-Acetyl-L-homoserine + Methanethiol <=> L-Methionine + Acetate (R00651, EC 2.5.1.49). Catalysed by O-acetylhomoserine (thiol)-lyase: metY-4 (Geob_2499), metY-3 (Geob_0796), metY-1 (Geob_1890), metY-2 (Geob_2488).
  S-Adenosyl-L-methionine => N-Acyl-L-homoserine lactone + 5'-Methylthioadenosine. Acyl-[acyl-carrier protein] + S-Adenosyl-L-methionine <=> Acyl-carrier protein + 5'-Methylthioadenosine + N-Acyl-L-homoserine lactone (R08940, EC 2.3.1.184). Catalysed by acyl homoserine lactone synthase: Geob_2417.
  L-Homoserine => O-Acetyl-L-homoserine. Acetyl-CoA + L-Homoserine <=> CoA + O-Acetyl-L-homoserine (R01776, EC 2.3.1.31). Catalysed by homoserine O-acetyltransferase/O-succinyltransferase: metX.
  O-Acetyl-L-homoserine => L-Homocysteine. O-Acetyl-L-homoserine + Hydrogen sulfide <=> L-Homocysteine + Acetate (R01287, EC 2.5.1.49). Catalysed by O-acetylhomoserine (thiol)-lyase: metY-4, metY-3, metY-1, metY-2.
  O-Acetyl-L-homoserine => L-Homocysteine. O-Acetyl-L-homoserine + Thiosulfate + Thioredoxin + H+ <=> L-Homocysteine + Sulfite + Thioredoxin disulfide + Acetate (R02026). Catalysed by cystathionine gamma-synthase: metC-1; O-acetylhomoserine (thiol)-lyase: metY-4, metY-3, metY-1, metY-2.
  O-Acetyl-L-homoserine => L-Cystathionine. O-Acetyl-L-homoserine + L-Cysteine <=> L-Cystathionine + Acetate (R03217, EC 2.5.1.48). Catalysed by cystathionine gamma-synthase: metC-1.
  O-Succinyl-L-homoserine => 2-Oxobutanoate. O-Succinyl-L-homoserine + H2O <=> 2-Oxobutanoate + Succinate + Ammonia (R00999, EC 2.5.1.48). Catalysed by cystathionine gamma-synthase: metC-1.
  2-Oxobutanoate <=> (S)-2-Aminobutanoate. (S)-2-Aminobutanoate + 2-Oxoglutarate <=> 2-Oxobutanoate + L-Glutamate (R10991, EC 2.6.1.42). Catalysed by branched-chain amino acid aminotransferase: ilvE (Geob_0794).
  O-Succinyl-L-homoserine => L-Homocysteine. O-Succinyl-L-homoserine + Hydrogen sulfide <=> L-Homocysteine + Succinate (R01288, EC 2.5.1.48). Catalysed by cystathionine gamma-synthase: metC-1.
  L-Cysteine <=> Pyruvate. L-Cysteine + H2O <=> Hydrogen sulfide + Pyruvate + Ammonia (R00782, EC 4.4.1.13). Catalysed by cysteine-S-conjugate beta-lyase: metC-2; cysteine-S-conjugate beta-lyase: Geob_2506.
  3-Sulfino-L-alanine => 3-Sulfinylpyruvate. 3-Sulfino-L-alanine + 2-Oxoglutarate <=> 3-Sulfinylpyruvate + L-Glutamate (R02619, EC 2.6.1.1). Catalysed by aspartate aminotransferase: Geob_1822.
  Mercaptopyruvate => 3-Mercaptolactate. 3-Mercaptolactate + NAD+ <=> Mercaptopyruvate + NADH + H+ (R03104, EC 1.1.1.27). Catalysed by L-lactate dehydrogenase: Geob_0424.
  Mercaptopyruvate => Pyruvate. Mercaptopyruvate + Thioredoxin <=> Hydrogen sulfide + Pyruvate + Thioredoxin disulfide (R03105, EC 2.8.1.2). Catalysed by thiosulfate/3-mercaptopyruvate sulfurtransferase: Geob_1336.
  L-Cysteine <=> Mercaptopyruvate. L-Cysteine + 2-Oxoglutarate <=> Mercaptopyruvate + Glutamate (R00896, EC 2.6.1.1). Catalysed by aspartate aminotransferase: Geob_1822.
  L-Cysteate <=> 3-Sulfopyruvate. L-Cysteate + 2-Oxoglutarate <=> 3-Sulfopyruvate + L-Glutamate (R02433, EC 2.6.1.1). Catalysed by aspartate aminotransferase: Geob_1822.
  L-Cystine => Thiocysteine. L-Cystine + H2O <=> Pyruvate + Ammonia + Thiocysteine (R02408, EC 4.4.1.13). Catalysed by cysteine-S-conjugate beta-lyase: metC-2; cysteine-S-conjugate beta-lyase: Geob_2506.
  3-Phosphonooxypyruvate <=> 3-Phospho-D-glycerate. 3-Phospho-D-glycerate + NAD+ <=> 3-Phosphonooxypyruvate + NADH + H+ (R01513, EC 1.1.1.95). Catalysed by D-3-phosphoglycerate dehydrogenase / 2-oxoglutarate reductase: serA (Geob_3435).
  O-Phospho-L-serine => L-Cysteine. O-Phospho-L-serine + Hydrogen sulfide <=> L-Cysteine + Orthophosphate (R07274, EC 2.5.1.47). Catalysed by cysteine synthase: cysK-1, cysK-2, cysK-3.
  (2R)-3-Sulfolactate <=> 3-Sulfopyruvate. (2R)-3-Sulfolactate + NAD+ <=> 3-Sulfopyruvate + NADH + H+ (R07136, EC 1.1.1.37). Catalysed by malate dehydrogenase: mdh (Geob_2664).

[Compounds on the reference map, across all species]
S-Adenosyl-L-methionine; S-Adenosyl-L-homocysteine; Pyruvate; L-Alanine; L-Aspartate; Glutathione; Sulfate; L-Serine; L-Methionine; Sulfite; L-Cysteine; 2-Oxobutanoate; L-Homocysteine; 5'-Methylthioadenosine; 3-Phospho-D-glycerate; L-Homoserine; Hydrogen sulfide; Methanethiol; L-Aspartate 4-semialdehyde; L-Cystine; L-Cysteate; 3-Sulfino-L-alanine; D-Cysteine; Mercaptopyruvate; O-Acetyl-L-serine; O-Phospho-L-serine; O-Acetyl-L-homoserine; O-Phospho-L-homoserine; O-Succinyl-L-homoserine; S-Adenosylmethioninamine; 4-Methylthio-2-oxobutanoic acid; 1-Aminocyclopropane-1-carboxylate; L-Homocystine; Thiocysteine; Dehydroalanine; L-Cystathionine; (S)-2-Aminobutanoate; L-Methionine S-oxide; 4-Phospho-L-aspartate; 5-Methylthio-D-ribose; N-Formylmethionine; 3-Phosphonooxypyruvate; S-Inosyl-L-homocysteine; S-Ribosyl-L-homocysteine; S-Methyl-5-thio-D-ribose 1-phosphate; S-Methyl-5-thio-D-ribulose 1-phosphate; Nicotianamine; Aminoacyl-L-methionine; S-Glutathionyl-L-cysteine; 3-Sulfinylpyruvate; 3-Sulfopyruvate; 3-Mercaptolactate; S-Sulfo-L-cysteine; Ethylene; 3-(Methylthio)propanoate; Sulfur dioxide; 1-Deoxy-D-xylulose 5-phosphate; HSO3-; (S)-3-Sulfolactate; (2R)-3-Sulfolactate; 1,2-Dihydroxy-5-(methylthio)pent-1-en-3-one; 2,3-Diketo-5-methylthiopentyl-1-phosphate; 2-Hydroxy-3-keto-5-methylthiopentenyl-1-phosphate; N-Acyl-L-homoserine lactone; 5'-S-Methyl-5'-thioinosine; gamma-L-Glutamyl-L-2-aminobutyrate; Ophthalmate; S-Methyl-1-thio-D-xylulose 5-phosphate

[Modules complete in this genome]
  Cysteine biosynthesis, serine => cysteine (M00021)
  Methionine biosynthesis, aspartate => homoserine => methionine (M00017)

[Related pathways]
  Glycolysis / Gluconeogenesis; Alanine, aspartate and glutamate metabolism; Glycine, serine and threonine metabolism; Valine, leucine and isoleucine biosynthesis; Taurine and hypotaurine metabolism; Glutathione metabolism; Pyruvate metabolism; Propanoate metabolism; Pantothenate and CoA biosynthesis; Terpenoid backbone biosynthesis; Sulfur metabolism
